Pathway: Base excision repair - Bacillus bombysepticus
KEGG pathway bby03410
Organism: Bacillus bombysepticus (Prokaryotes > Bacteria > Bacilli > Bacillus)
Derived from the reference map by orthology, which does not show that the pathway is active here.
Class: Genetic Information Processing > Replication and repair

[Genes]
- CY96_06905: endonuclease III [K10773; EC 3.2.2.-, 4.2.99.18]
- CY96_26115: uracil-DNA glycosylase [K03648; EC 3.2.2.27]
- CY96_01675: DNA glycosylase [K03575; EC 3.2.2.31]
- CY96_03615: 3-methyladenine DNA glycosylase [K03652; EC 3.2.2.21]
- CY96_22080: 5-hydroxymethyluracil DNA glycosylase [K10563; EC 3.2.2.23, 4.2.99.18]
- CY96_01500: DNA-3-methyladenine glycosylase [K01247; EC 3.2.2.21]
- CY96_17810: DNA-3-methyladenine glycosylase [K01247; EC 3.2.2.21]
- CY96_06815: uracil-DNA glycosylase [K21929; EC 3.2.2.27]
- CY96_20605: endonuclease IV [K01151; EC 3.1.21.2]
- CY96_22085: DNA polymerase I [K02335; EC 2.7.7.7]
- CY96_21230: recombinase RecJ [K07462; EC 3.1.-.-]
- ligA (CY96_00865): NAD-dependent DNA ligase LigA [K01972; EC 6.5.1.2]
